Arginine biosynthesis in Tepidanaerobacter acetatoxydans Re1

Genome GCF_000213235.1 (Clostridia); 5 of 12 orthologous groups present.

- ArgA, N-acetylglutamate synthase (COG1246; EC 2.3.1.1): TEPRE1_RS06765 (WP_013778419.1, 154 aa), TEPRE1_RS08605 (WP_013778780.1, 312 aa)
- ArgD, Acetylornithine aminotransferase (COG4992; EC 2.6.1.11;EC 2.6.1.17): TEPRE1_RS04815 (WP_013778038.1, 396 aa)
- ArgE, Acetylornithine deacetylase (COG0624; EC 3.5.1.16): TEPRE1_RS02230 (WP_013777567.1, 468 aa), TEPRE1_RS03090 (WP_013777721.1, 461 aa), TEPRE1_RS09275 (WP_013778911.1, 393 aa), TEPRE1_RS11195 (WP_013779287.1, 375 aa)
- CarB, Carbamoylphosphate synthase large subunit (COG0458; EC 6.3.5.5): TEPRE1_RS12310 (WP_013779485.1, 1063 aa)
- ArgF, Ornithine carbamoyltransferase (COG0078; EC 2.1.3.3): TEPRE1_RS01150 (WP_013777364.1, 321 aa)
Not found in this genome: ArgJ (COG1364), ArgB (COG0548), ArgC (COG0002), ArgD (COG0160), CarA (COG0505), ArgG (COG0137), ArgH (COG0165)
